A KEGG organism pathway
Organism: Theobroma cacao (cacao) (Eukaryotes > Plants > Eudicots > Mallow family)
The steps and any description are KEGG's general ones. This genome's genes are matched to them by orthology.

Interactions and regulation (reference wiring, genes placed by orthology)
* Key: -> activation, -| inhibition, => induced expression, =| repressed expression, --- binding, -+- dissociation, ..> indirect effect, -/- lost interaction, ... state change.
* the complex of FLS2 group (FLS2, 108660466 [FLS2], 18586755 [FLS2], 18594205 [FLS2], 18594289 [FLS2], 18594309 [FLS2], 18594311 [FLS2], 18596663 [FLS2], 18605271 [FLS2]) + BAK1 -> 18592256 [MEKK1] (indirect effect)
* 18592256 [MEKK1] -> MKK2 (phosphorylation)
* MKK2 -> 18606582 [MPK4]/18614093 [MPK4] (phosphorylation)
* 18606582 [MPK4]/18614093 [MPK4] -> MKS1/18592564 [MKS1] (phosphorylation)
* MKS1/18592564 [MKS1] -> WRKY33/WRKY25
* the complex of 18592256 [MEKK1] + FLS2 group + BAK1 -> 18592256 [MEKK1] (indirect effect)
* 18595198 [MKK4_5] -> 18592256 [MEKK1]; MPK3/MPK10 (phosphorylation)
* MPK3/MPK10 -> VIP1; ACS6/18614078 [ACS1_2_6] (phosphorylation)
* MPK3/MPK10 -> WRKY22/18606594 [WRKY29] (indirect effect)
* VIP1 => 108660577 [PR1] group (108660577 [PR1], 108660581 [PR1], 18607283 [PR1], 18607284 [PR1], 18607285 [PR1], 18607287 [PR1])
* 18612667 [OXI1] -> NDPK2 group (NDPK2, 18605265 [ndk], 18606710 [ndk], 18614489 [ndk]); MPK3/MPK10; NP1/NP3 (indirect effect)
* NP1/NP3 -> 18595198 [MKK4_5] (phosphorylation)
* NDPK2 group -> MPK3/MPK10 (phosphorylation)
* RTE1/RTH -> ETR1 group (ETR1, EIN4, ERS1, 18603161 [ETR])
* ETR1 group -> CTR1/18586721 [CTR1]
* CTR1/18586721 [CTR1] -| EIN2 (indirect effect)
* CTR1/18586721 [CTR1] -| MKK9/MKK10/18609608 [MKK9] (phosphorylation)
* MKK9/MKK10/18609608 [MKK9] -> MPK3/MPK10 (phosphorylation)
* MPK3/MPK10 -> EIL3/EIL2/18611600 [EIN3] (phosphorylation)
* EIL3/EIL2/18611600 [EIN3] => ERF1 group (ERF1, 18600104 [ERF1], 18600105 [ERF1], 18613152 [ERF1], LOC18613155)
* ERF1 group => 18607437 [CHIB]/18610673 [CHIB]/18610674 [CHIB]
* MKK3 -> 18591440 [MPK1_2]/18610861 [MPK7_14] (phosphorylation)
* 18591440 [MPK1_2]/18610861 [MPK7_14] => 108660577 [PR1] group (indirect effect)
* MKK3 -> MPK10 (phosphorylation)
* MPK10 -| 18605970 [MYC2]/18606039 [MYC2]/18613913 [MYC2] (phosphorylation)
* 18605970 [MYC2]/18606039 [MYC2]/18613913 [MYC2] =| 18607437 [CHIB]/18610673 [CHIB]/18610674 [CHIB]
* XRN4 -| EBF1/18588771 [EBF1_2] (indirect effect)
* EBF1/18588771 [EBF1_2] -| EIL3/EIL2/18611600 [EIN3] (ubiquitination)
* PYL2 group (PYL2, PYL4, RCAR3, PYL7, 18585789 [PYL], 18596126 [PYL], 18596681 [PYL], 18606044 [PYL], 18606688 [PYL]) -| PP2CA group (PP2CA, ABI2, HAB1, AHG1, 18588102 [PP2C], 18588523 [PP2C], 18590620 [PP2C], 18596017 [PP2C], 18605447 [PP2C], 18605733 [PP2C], 18606695 [PP2C])
* PP2CA group -| SNRK2-8 group (SNRK2-8, OST1, SNRK2.3, SNRK2.7, 18606143 [SNRK2], 18607824 [SNRK2], 18612884 [SNRK2]) (dephosphorylation)
* SNRK2-8 group -> MAPKKK15/18597189 [MAPKKK17_18] (indirect effect)
* MAPKKK15/18597189 [MAPKKK17_18] -> MKK3
* MKK2 -> MPK10/18606582 [MPK4]/18614093 [MPK4] (phosphorylation)
* 18590144 [CALM] group (18590144 [CALM], 18594957 [CALM], 18603671 [CALM], 18610383 [CALM], 18613263 [CALM]) -> 18604309 [MPK8]
* 18604309 [MPK8] =| RBOHB group (RBOHB, 18588228 [RBOH], 18591375 [RBOH], 18604835 [RBOH], 18605235 [RBOH], 18606602 [RBOH]) (indirect effect)
* RBOHB group => 18612667 [OXI1] (indirect effect)
* MKK3 -> 18604309 [MPK8] (phosphorylation)
* EPF2/EPF1 -> ERL1/18588158 [ER]
* ERL1/18588158 [ER] -> YDA/18605596 [YDA]
* YDA/18605596 [YDA] -> 18595198 [MKK4_5] (phosphorylation)
* MPK3/MPK10 -| SPCH (phosphorylation)

Genes
* 108660466: probable LRR receptor-like serine/threonine-protein kinase At3g47570 [K13420; EC 2.7.11.1]
* 18586755: probable LRR receptor-like serine/threonine-protein kinase At3g47570 [K13420; EC 2.7.11.1]
* 18594205: probable leucine-rich repeat receptor-like protein kinase At1g35710 [K13420; EC 2.7.11.1]
* 18594289: probable LRR receptor-like serine/threonine-protein kinase At3g47570 [K13420; EC 2.7.11.1]
* 18594309: probable LRR receptor-like serine/threonine-protein kinase At3g47570 [K13420; EC 2.7.11.1]
* 18594311: probable LRR receptor-like serine/threonine-protein kinase At3g47570 [K13420; EC 2.7.11.1]
* FLS2 (18596539): LRR receptor-like serine/threonine-protein kinase FLS2 [K13420; EC 2.7.11.1]
* 18596663: LRR receptor-like serine/threonine-protein kinase EFR [K13420; EC 2.7.11.1]
* 18605271: probable LRR receptor-like serine/threonine-protein kinase At3g47570 [K13420; EC 2.7.11.1]
* BAK1 (18608334): BRASSINOSTEROID INSENSITIVE 1-associated receptor kinase 1 [K13416; EC 2.7.10.1, 2.7.11.1]
* 18592256: mitogen-activated protein kinase kinase kinase 1 [K13414; EC 2.7.11.25]
* MKK2 (18588341): mitogen-activated protein kinase kinase 2 [K20603; EC 2.7.12.2]
* 18606582: mitogen-activated protein kinase homolog MMK2 [K20600; EC 2.7.11.24]
* 18614093: mitogen-activated protein kinase homolog MMK2 [K20600; EC 2.7.11.24]
* 18592564: nuclear speckle RNA-binding protein B [K20725]
* MKS1 (18611801): protein MKS1 [K20725]
* WRKY33 (108662306): probable WRKY transcription factor 33 [K13424]
* WRKY25 (18591046): probable WRKY transcription factor 33 [K13424]
* 18595198: mitogen-activated protein kinase kinase 5 [K13413; EC 2.7.12.2]
* MPK3 (18590833): mitogen-activated protein kinase 3 [K20536; EC 2.7.11.24]
* MPK10 (18602322): mitogen-activated protein kinase homolog MMK1 [K14512; EC 2.7.11.24]
* VIP1 (18592590): transcription factor VIP1 [K20557]
* 108660577: pathogenesis-related leaf protein 6-like [K13449]
* 108660581: pathogenesis-related protein 1-like [K13449]
* 18607283: pathogenesis-related protein 1A [K13449]
* 18607284: pathogenesis-related protein 1 [K13449]
* 18607285: pathogenesis-related protein 1 [K13449]
* 18607287: basic form of pathogenesis-related protein 1 [K13449]
* WRKY22 (18614074): WRKY transcription factor 22 [K13425]
* 18606594: probable WRKY transcription factor 29 [K13426]
* ACS6 (18606590): 1-aminocyclopropane-1-carboxylate synthase [K20772; EC 4.4.1.14]
* 18614078: 1-aminocyclopropane-1-carboxylate synthase [K20772; EC 4.4.1.14]
* 18612667: serine/threonine-protein kinase OXI1 [K20714; EC 2.7.11.1]
* NDPK2 (18605048): nucleoside diphosphate kinase 2, chloroplastic [K00940; EC 2.7.4.6]
* 18605265: nucleoside diphosphate kinase 1 [K00940; EC 2.7.4.6]
* 18606710: uncharacterized LOC18606710 [K00940; EC 2.7.4.6]
* 18614489: nucleoside diphosphate kinase B [K00940; EC 2.7.4.6]
* NP1 (18600388): mitogen-activated protein kinase kinase kinase ANP1 [K20606; EC 2.7.11.25]
* NP3 (18602931): mitogen-activated protein kinase kinase kinase NPK1 [K20606; EC 2.7.11.25]
* MKK3 (18600823): mitogen-activated protein kinase kinase 3 [K20607; EC 2.7.12.2]
* 18591440: mitogen-activated protein kinase homolog NTF3 [K20535; EC 2.7.11.24]
* 18610861: mitogen-activated protein kinase 7 [K20537; EC 2.7.11.24]
* ETR1 (18594532): ethylene receptor [K14509; EC 2.7.13.-]
* EIN4 (18600122): protein EIN4 [K14509; EC 2.7.13.-]
* 18603161: ethylene receptor 2 [K14509; EC 2.7.13.-]
* ERS1 (18613621): ethylene response sensor 1 [K14509; EC 2.7.13.-]
* 18586721: serine/threonine-protein kinase CTR1 [K14510; EC 2.7.11.1]
* CTR1 (18598155): serine/threonine-protein kinase CTR1 [K14510; EC 2.7.11.1]
* RTE1 (18588055): protein REVERSION-TO-ETHYLENE SENSITIVITY1 [K20726]
* RTH (18610836): protein RTE1-HOMOLOG [K20726]
* 18588156: copper-transporting ATPase PAA2, chloroplastic [K17686; EC 7.2.2.8]
* 18589796: probable copper-transporting ATPase HMA5 [K17686; EC 7.2.2.8]
* HMA5 (18606506): probable copper-transporting ATPase HMA5 [K17686; EC 7.2.2.8]
* RAN1 (18607024): copper-transporting ATPase RAN1 [K17686; EC 7.2.2.8]
* PAA1 (18608294): copper-transporting ATPase PAA1, chloroplastic [K17686; EC 7.2.2.8]
* MKK9 (18604418): mitogen-activated protein kinase kinase 9 [K20604; EC 2.7.12.2]
* MKK10 (18606793): mitogen-activated protein kinase kinase 10 [K20604; EC 2.7.12.2]
* 18609608: mitogen-activated protein kinase kinase 7 [K20604; EC 2.7.12.2]
* EIL3 (18589744): ETHYLENE INSENSITIVE 3-like 3 protein [K14514]
* EIL2 (18590849): protein ETHYLENE INSENSITIVE 3 [K14514]
* 18611600: putative ETHYLENE INSENSITIVE 3-like 4 protein [K14514]
* EIN2 (18597969): ethylene-insensitive protein 2 [K14513]
* EBF1 (18587794): EIN3-binding F-box protein 1 [K14515]
* 18588771: EIN3-binding F-box protein 1 [K14515]
* XRN4 (18600252): 5'-3' exoribonuclease 4 [K20553; EC 3.1.13.-]
* 18600104: ethylene-responsive transcription factor 1B [K14516]
* 18600105: ethylene-responsive transcription factor 1B [K14516]
* ERF1 (18603203): ethylene-responsive transcription factor 1B [K14516]
* 18613152: ethylene-responsive transcription factor 1B [K14516]
* LOC18613155 (18613155): ethylene-responsive transcription factor 1B [K14516]
* 18607437: endochitinase 1 [K20547; EC 3.2.1.14]
* 18610673: endochitinase B [K20547; EC 3.2.1.14]
* 18610674: basic endochitinase [K20547; EC 3.2.1.14]
* 18605970: transcription factor MYC3 [K13422]
* 18606039: transcription factor MYC2 [K13422]
* 18613913: transcription factor bHLH14 [K13422]
* 18585789: abscisic acid receptor PYL4 [K14496]
* PYL2 (18588049): abscisic acid receptor PYL2 [K14496]
* 18596126: abscisic acid receptor PYL2 [K14496]
* 18596681: abscisic acid receptor PYL12 [K14496]
* PYL4 (18597464): abscisic acid receptor PYL4 [K14496]
* RCAR3 (18605726): abscisic acid receptor PYL8 [K14496]
* 18606044: abscisic acid receptor PYR1 [K14496]
* 18606688: abscisic acid receptor PYL8 [K14496]
* PYL7 (18613997): abscisic acid receptor PYL9 [K14496]
* PP2CA (18586066): protein phosphatase 2C 37 [K14497; EC 3.1.3.16]
* 18588102: probable protein phosphatase 2C 53 [K14497; EC 3.1.3.16]
* ABI2 (18588344): protein phosphatase 2C 77 [K14497; EC 3.1.3.16]
* 18588523: protein phosphatase 2C 56 [K14497; EC 3.1.3.16]
* 18590620: probable protein phosphatase 2C 24 [K14497; EC 3.1.3.16]
* 18596017: probable protein phosphatase 2C 6 [K14497; EC 3.1.3.16]
* HAB1 (18596179): protein phosphatase 2C 16 [K14497; EC 3.1.3.16]
* AHG1 (18605446): probable protein phosphatase 2C 75 [K14497; EC 3.1.3.16]
* 18605447: probable protein phosphatase 2C 75 [K14497; EC 3.1.3.16]
* 18605733: probable protein phosphatase 2C 51 [K14497; EC 3.1.3.16]
* 18606695: probable protein phosphatase 2C 51 [K14497; EC 3.1.3.16]
* SNRK2-8 (18592124): serine/threonine-protein kinase SAPK2 [K14498; EC 2.7.11.1]
* 18606143: serine/threonine-protein kinase SAPK3 [K14498; EC 2.7.11.1]
* 18607824: serine/threonine-protein kinase SRK2A [K14498; EC 2.7.11.1]
* OST1 (18607880): serine/threonine-protein kinase SRK2E [K14498; EC 2.7.11.1]
* SNRK2.3 (18611074): serine/threonine-protein kinase SRK2I [K14498; EC 2.7.11.1]
* SNRK2.7 (18611521): serine/threonine-protein kinase SAPK2 [K14498; EC 2.7.11.1]
* 18612884: serine/threonine-protein kinase SRK2A [K14498; EC 2.7.11.1]
* MAPKKK15 (18593468): mitogen-activated protein kinase kinase kinase NPK1 [K20716]
* 18597189: mitogen-activated protein kinase kinase kinase ANP1 [K20716]
* 18591705: catalase isozyme 1 [K03781; EC 1.11.1.6]
* 18610656: catalase isozyme 2 [K03781; EC 1.11.1.6]
* 18604309: mitogen-activated protein kinase 9 [K20538; EC 2.7.11.24]
* 18590144: calmodulin-7 [K02183]
* 18594957: probable calcium-binding protein CML45 [K02183]
* 18603671: calmodulin-like protein 3 [K02183]
* 18610383: probable calcium-binding protein CML30 [K02183]
* 18613263: calmodulin-like protein 11 [K02183]
* 18588228: respiratory burst oxidase homolog protein E [K13447; EC 1.6.3.-, 1.11.1.-]
* 18591375: respiratory burst oxidase homolog protein D [K13447; EC 1.6.3.-, 1.11.1.-]
* RBOHB (18600467): respiratory burst oxidase homolog protein B [K13447; EC 1.6.3.-, 1.11.1.-]
* 18604835: respiratory burst oxidase homolog protein A [K13447; EC 1.6.3.-, 1.11.1.-]
* 18605235: respiratory burst oxidase homolog protein C [K13447; EC 1.6.3.-, 1.11.1.-]
* 18606602: respiratory burst oxidase homolog protein A [K13447; EC 1.6.3.-, 1.11.1.-]
* EPF2 (18593111): protein EPIDERMAL PATTERNING FACTOR 2 [K20729]
* EPF1 (18608677): EPIDERMAL PATTERNING FACTOR-like protein 6 [K20729]
* 18588158: LRR receptor-like serine/threonine-protein kinase ERECTA [K20718; EC 2.7.11.1]
* ERL1 (18605427): LRR receptor-like serine/threonine-protein kinase ERL1 [K20718; EC 2.7.11.1]
* 18605596: mitogen-activated protein kinase kinase kinase YODA [K20717; EC 2.7.11.25]
* YDA (18606540): mitogen-activated protein kinase kinase kinase YODA [K20717; EC 2.7.11.25]
* SPCH (18605715): transcription factor SPEECHLESS [K20558]

The pathway described above: MAPK signaling pathway - plant - Theobroma cacao (cacao)
KEGG pathway tcc04016
Class: Environmental Information Processing > Signal transduction

Mitogen-activated protein kinase (MAPK) cascades, the evolutionarily conserved signaling modules in all eukaryotes, serve in transducing extracellular signals to the nucleus or cytoplasm for appropriate cellular responses, including cell division, differentiation, programmed cell death, and adaption to various stresses. In plant, several cascades are triggered by different biotic and abiotic stress stimuli such as pathogen infection, wounding, low temperature, drought, osmotic shock, high salinity, and reactive oxygen species. MAPK pathways also play pivotal roles in processes such as hormonal and developmental signaling. Multiple functional pathways initiated from distinct receptors often share the same kinase components while maintaining their signaling specificity. In contrast to those of animals and fungi, all the plant MAPK genes that have been reported belong to extracellular signal-regulated kinase (ERK) subfamily.
